Methionine biosynthesis in Granulicatella adiacens FDAARGOS 1477

Genome GCF_019931005.1 (Bacilli); 4 of 10 orthologous groups present.

- ThrA, Homoserine dehydrogenase (COG0460; EC 1.1.1.3): K8O88_RS08215 (WP_156780422.1, 402 aa)
- MetC, Cystathionine gamma-synthase (COG0626; EC 2.5.1.48): K8O88_RS06170 (WP_005606206.1, 365 aa)
- MetE, Methionine synthase II (cobalamin-independent) (COG0620; EC 2.1.1.14): K8O88_RS04810 (WP_005608187.1, 379 aa), K8O88_RS04820 (WP_039849310.1, 377 aa), K8O88_RS04825 (WP_005608193.1, 378 aa)
- MetK, S-adenosylmethionine synthetase (COG0192; EC 2.5.1.6): K8O88_RS09120 (WP_039848886.1, 390 aa)
Not found in this genome: MetA (COG1897), MET2 (COG2021), MET17 (COG2873), MetH1 (COG0646), MetH2 (COG1410), MetK2 (COG1812)
